GMP biosynthesis in Nicoletella semolina

Class: Purine metabolism. Proteins placed by automatic annotation (unreviewed entries).

Sub-pathway: GMP from XMP (L-Gln route)
Step 1 of 1: GMP synthase (glutamine-hydrolyzing) (EC 6.3.5.2). Genes: guaA (EV693_10329, A0A4R2NAN1)
  XMP + L-glutamine + ATP + H2O = GMP + L-glutamate + AMP + diphosphate + 2 H(+) [RHEA:11680]
